Organism: Malus domestica
Source: MapMan bin assignment (PLAZA 5.0)

Genes assigned to this bin (8):
MD15G1267800, MD15G1267600, MD08G1035400, MD00G1007700, MD10G1274200, MD03G1246200, MD15G1031900, MD11G1267200

MapMan bin: Phytohormone action > brassinosteroid > perception and signal transduction > transcription factor (BES/BZR)
Identifier: 11.3.2.4
Parent bin: Phytohormone action > brassinosteroid > perception and signal transduction
